Peptidoglycan recycling in Nitrosospira briensis

Class: Cell wall biogenesis. Proteins placed by automatic annotation (unreviewed entries).

Member: anhydro-N-acetylmuramic acid kinase (EC 2.7.1.170). Genes: anmK (SAMN05216386_1325, A0A1I5AD27)
  1,6-anhydro-N-acetyl-beta-muramate + ATP + H2O = N-acetyl-D-muramate 6-phosphate + ADP + H(+) [RHEA:24952]
Member: UDP-N-acetylmuramate L-alanyl-gamma-D-glutamyl-meso-2,6-diaminoheptanedioate ligase (EC 6.3.2.45). Genes: mpl (SAMN05216386_1351, A0A1I5AF20)
  UDP-N-acetyl-alpha-D-muramate + L-alanyl-gamma-D-glutamyl-meso-2,6-diaminopimelate + ATP = UDP-N-acetyl-alpha-D-muramoyl-L-alanyl-gamma-D-glutamyl-meso-2,6-diaminopimelate + ADP + phosphate + H(+) [RHEA:29563]
Other members. Genes: nagZ (SAMN05216386_1112, A0A1I4ZB32)
